One subsystem of Path2Models BMID000000142025, a genome-scale metabolic model of Collimonas fungivorans (strain Ter331): 36 reactions and 53 genes.
The model assigns no subsystems; reactions are grouped by the KEGG pathway of their KEGG reaction, so a group may be only a fragment of its pathway. Arrows are two-way because the pipeline did not curate directions.

1. L-serine hydro-lyase (adding homocysteine; L-cystathionine-forming), EC 4.2.1.22
   H2O + L-cystathionine dizwitterion <=> homocysteine zwitterion + L-serine  (intracellular)
   Genes: CFU_1537 or MetaCyc_GJNH_1545_MONOMER
   KEGG R01290

2. 5-Methyltetrahydrofolate:L-homocysteine S-methyltransferase, EC 2.1.1.13, 2.1.1.14
   L-methionine zwitterion + (6S)-5,6,7,8-tetrahydrofolate <=> homocysteine zwitterion + 5-methyltetrahydrofolate(2-)  (intracellular)
   Genes: CFU_4139 or CFU_1543 or MetaCyc_GJNH_4180_MONOMER
   KEGG R00946

3. L-cystathionine L-homocysteine-lyase (deaminating; pyruvate-forming), EC 4.4.1.8
   H2O + L-cystathionine dizwitterion <=> homocysteine zwitterion + NH4(+) + pyruvate  (intracellular)
   Genes: CFU_1688 or CFU_1780 or MetaCyc_GJNH_1698_MONOMER or MetaCyc_GJNH_1791_MONOMER
   KEGG R01286

4. 5-Methyltetrahydropteroyltri-L-glutamate:L-homocysteine S-methyltransferase, EC 2.1.1.14
   homocysteine zwitterion + 5-methyltetrahydropteroyltri-L-glutamate(4-) <=> tetrahydropteroyltri-L-glutamate(4-) + L-methionine zwitterion  (intracellular)
   Genes: CFU_1543 or CFU_4139 or MetaCyc_GJNH_1551_MONOMER
   KEGG R04405

5. R07396, EC 2.6.1.2, 2.6.1.42, 2.6.1.5, 2.6.1.57, 2.6.1.6, 2.6.1.73
   4-methylthio-2-oxobutanoate + L-glutamate <=> 2-oxoglutarate + L-methionine zwitterion  (intracellular)
   Genes: CFU_3136
   KEGG R07396

6. L-cysteate:2-oxoglutarate aminotransferase, EC 2.6.1.1
   2-oxoglutarate + L-cysteate(1-) <=> 3-sulfonatopyruvate(2-) + L-glutamate  (intracellular)
   Genes: MetaCyc_GJNH_4144_MONOMER or MetaCyc_GJNH_1591_MONOMER or MetaCyc_GJNH_2473_MONOMER or MetaCyc_GJNH_2560_MONOMER or MetaCyc_GJNH_3458_MONOMER or MetaCyc_GJNH_4427_MONOMER
   KEGG R02433

7. ATP:L-methionine S-adenosyltransferase, EC 2.5.1.6
   H2O + ATP + L-methionine zwitterion <=> diphosphate(3-) + S-adenosyl-L-methionine + phosphate  (intracellular)
   Genes: CFU_4030 or MetaCyc_GJNH_4071_MONOMER
   KEGG R00177

8. S-Adenosyl-L-methionine:DNA (cytosine-5-)-methyltransferase, EC 2.1.1.37
   H(+) + a DNA 5-methylcytosine + S-adenosyl-L-homocysteine <=> DNA-Cytosines + S-adenosyl-L-methionine  (intracellular)
   Genes: CFU_3378 or MetaCyc_GJNH_3403_MONOMER
   KEGG R04858

9. S-Adenosyl-L-methionine:L-homocysteine S-methyltransferase, EC 2.1.1.-, 2.1.1.10
   H(+) + S-adenosyl-L-homocysteine + L-methionine zwitterion <=> homocysteine zwitterion + S-adenosyl-L-methionine  (intracellular)
   Genes: CFU_1543 or CFU_4139
   KEGG R00650

10. S-adenosyl-L-methionine carboxy-lyase [(5-deoxy-5-adenosyl)(3-aminopropyl)methylsulfonium-forming], EC 4.1.1.50
   H(+) + S-adenosyl-L-methionine <=> CO(2) + S-adenosylmethioninaminium  (intracellular)
   KEGG R00178

11. S-adenosylmethioninamine:putrescine 3-aminopropyltransferase, EC 2.5.1.16
   H(+) + spermidine(3+) + 5'-S-methyl-5'-thioadenosine <=> putrescine + S-adenosylmethioninaminium  (intracellular)
   Genes: MetaCyc_GJNH_2581_MONOMER
   KEGG R01920

12. S-Adenosyl-L-homocysteine hydrolase, EC 3.3.1.1
   S-adenosyl-L-homocysteine + H2O <=> homocysteine zwitterion + adenosine  (intracellular)
   Genes: CFU_4028 or MetaCyc_GJNH_4069_MONOMER
   KEGG R00192

13. O-acetyl-L-homoserine:hydrogen sulfide S-(3-amino-3-carboxypropyl)transferase, EC 2.5.1.49, 4.2.99.10, 4.2.99.8
   O-acetyl-L-homoserine zwitterion + hydrogen sulfide <=> homocysteine zwitterion + acetate  (intracellular)
   Genes: CFU_1880 or CFU_2910 or MetaCyc_GJNH_642_MONOMER or MetaCyc_GJNH_1893_MONOMER or MetaCyc_GJNH_2931_MONOMER
   KEGG R01287

14. O3-acetyl-L-serine:hydrogen-sulfide 2-amino-2-carboxyethyltransferase, EC 2.5.1.47, 2.5.1.49, 2.5.1.65, 4.2.99.8
   acetate + L-cysteine zwitterion <=> O-acetyl-L-serine zwitterion + hydrogen sulfide  (intracellular)
   Genes: CFU_3741 or MetaCyc_GJNH_3772_MONOMER
   KEGG R00897

15. acetyl-CoA:L-serine O-acetyltransferase, EC 2.3.1.30
   CoA + O-acetyl-L-serine zwitterion <=> acetyl-CoA(4-) + L-serine  (intracellular)
   Genes: CFU_2026 or CFU_2345 or MetaCyc_GJNH_2038_MONOMER or MetaCyc_GJNH_2356_MONOMER
   KEGG R00586

16. Acetyl-CoA:L-homoserine O-acetyltransferase, EC 2.3.1.31
   CoA + O-acetyl-L-homoserine zwitterion <=> acetyl-CoA(4-) + L-homoserine zwitterion  (intracellular)
   Genes: CFU_2789 or CFU_4153 or MetaCyc_GJNH_2807_MONOMER or MetaCyc_GJNH_4194_MONOMER
   KEGG R01776

17. L-Homoserine:NAD+ oxidoreductase, EC 1.1.1.3
   H(+) + NADH(2-) + L-aspartate 4-semialdehyde <=> L-homoserine zwitterion + NAD(+)  (intracellular)
   Genes: CFU_2457
   KEGG R01773

18. L-homoserine:NADP+ oxidoreductase, EC 1.1.1.3
   H(+) + L-aspartate 4-semialdehyde + NADPH <=> L-homoserine zwitterion + NADP(+)  (intracellular)
   Genes: CFU_2457 or MetaCyc_GJNH_2472_MONOMER
   KEGG R01775

19. L-Aspartate-4-semialdehyde:NADP+ oxidoreductase (phosphorylating), EC 1.2.1.11
   H(+) + 4-phosphonato-L-aspartic acid(2-) + NADPH <=> L-aspartate 4-semialdehyde + NADP(+) + phosphate  (intracellular)
   Genes: CFU_1869 or MetaCyc_GJNH_1882_MONOMER
   KEGG R02291

20. L-Serine hydro-lyase, EC 4.3.1.17
   2-aminoacrylic acid + H2O <=> L-serine  (intracellular)
   Genes: CFU_3083
   KEGG R00590

21. O3-Acetyl-L-serine acetate-lyase (adding hydrogen sulfide), EC 2.5.1.47, 2.5.1.48
   H(+) + S-sulfo-L-cysteine + acetate <=> trioxidosulfanidosulfate(1-) + O-acetyl-L-serine zwitterion  (intracellular)
   Genes: CFU_3741 or MetaCyc_GJNH_3772_MONOMER
   KEGG R03132

22. 3-Mercaptopyruvate:cyanide sulfurtransferase, EC 2.8.1.2
   pyruvate + trioxidosulfanidosulfate(1-) <=> 3-mercaptopyruvate + HSO(3)(-)  (intracellular)
   Genes: CFU_0729
   KEGG R03105

23. O-acetyl-L-homoserine acetate-lyase (L-homocysteine forming), EC 2.5.1.49
   H(+) + thioredoxin + trioxidosulfanidosulfate(1-) + O-acetyl-L-homoserine zwitterion <=> homocysteine zwitterion + thioredoxin disulfide + acetate + HSO(3)(-)  (intracellular)
   Genes: CFU_1880 or CFU_2910
   KEGG R02026

24. Trimethylaminoacetate:L-homosysteine S-methyltransferase, EC 2.1.1.5
   homocysteine zwitterion + betaine <=> N,N-dimethylglycine zwitterion + L-methionine zwitterion  (intracellular)
   Genes: CFU_1543 or CFU_4139
   KEGG R02821

25. L-Methionine:oxygen oxidoreductase (deaminating), EC 1.4.3.2
   H2O + dioxygen + L-methionine zwitterion <=> NH4(+) + hydrogen peroxide + 4-methylthio-2-oxobutanoate  (intracellular)
   Genes: CFU_3136
   KEGG R00648

26. L-cystathionine cysteine-lyase (deaminating; 2-oxobutanoate-forming), EC 4.4.1.1
   H2O + L-cystathionine dizwitterion <=> NH4(+) + 2-oxobutanoate + L-cysteine zwitterion  (intracellular)
   Genes: CFU_1538 or MetaCyc_GJNH_1546_MONOMER
   KEGG R01001

27. L-Cysteine hydrogen-sulfide-lyase (deaminating; pyruvate-forming), EC 4.1.99.1, 4.4.1.1, 4.4.1.8
   H2O + L-cysteine zwitterion <=> H(+) + NH4(+) + pyruvate + hydrogen sulfide  (intracellular)
   Genes: CFU_1688 or CFU_1780 or CFU_1538 or MetaCyc_GJNH_1546_MONOMER
   KEGG R00782

28. L-Cystine L-Cysteine-lyase (deaminating), EC 4.4.1.1, 4.4.1.8
   H2O + L-cystine zwitterion <=> NH4(+) + pyruvate + 3-disulfanyl-L-alanine zwitterion  (intracellular)
   Genes: CFU_1688 or CFU_1780 or CFU_1538
   KEGG R02408

29. L-Cysteine:oxygen oxidoreductase, EC 1.13.11.20
   H(+) + 3-sulfino-L-alanine <=> dioxygen + L-cysteine zwitterion  (intracellular)
   Genes: MetaCyc_GJNH_2081_MONOMER
   KEGG R00893

30. O-Succinyl-L-homoserine succinate-lyase (adding cysteine), EC 2.5.1.48, 4.2.99.9
   H(+) + succinate(2-) + L-cystathionine dizwitterion <=> L-cysteine zwitterion + O-succinyl-L-homoserinate(1-)  (intracellular)
   Genes: MetaCyc_GJNH_1546_MONOMER
   KEGG R03260

31. S-(5-deoxy-D-ribos-5-yl)-L-homocysteine homocysteine-lyase [(4S)-4,5-dihydroxypentan-2,3-dione-forming], EC 4.4.1.21
   homocysteine zwitterion + (S)-4,5-dihydroxypentane-2,3-dione <=> S-(5-deoxy-D-ribos-5-yl)-L-homocysteine zwitterion  (intracellular)
   KEGG R01291

32. S-Adenosyl-L-homocysteine homocysteinylribohydrolase, EC 3.2.2.9
   adenine + S-(5-deoxy-D-ribos-5-yl)-L-homocysteine zwitterion <=> S-adenosyl-L-homocysteine + H2O  (intracellular)
   Genes: CFU_4215 or MetaCyc_GJNH_4255_MONOMER
   KEGG R00194

33. ATP:L-aspartate 4-phosphotransferase, EC 2.7.2.4
   ATP + L-aspartate(1-) <=> 4-phosphonato-L-aspartic acid(2-) + ADP  (intracellular)
   Genes: CFU_2336 or MetaCyc_GJNH_2347_MONOMER
   KEGG R00480

34. Methylthioadenosine methylthioribohydrolase, EC 3.2.2.16, 3.2.2.9
   adenine + 5-S-methyl-5-thio-alpha-D-ribofuranose <=> 5'-S-methyl-5'-thioadenosine + H2O  (intracellular)
   Genes: CFU_4215
   KEGG R01401

35. 3-Sulfino-L-alanine 4-carboxy-lyase, EC 4.1.1.12
   H(+) + 3-sulfino-L-alanine <=> L-alanine zwitterion + sulfur dioxide  (intracellular)
   Genes: CFU_0143
   KEGG R00863

36. 5-Methylthio-5-deoxy-D-ribose-1-phosphate ketol-isomerase, EC 5.3.1.23
   S-methyl-5-thio-alpha-D-ribose 1-phosphate(2-) <=> S-methyl-5-thio-D-ribulose 1-phosphate(2-)  (intracellular)
   KEGG R04420

Subsystem: Cysteine and methionine metabolism